# Mycolic acid biosynthesis - Desulfomonile tiedjei
KEGG pathway dti00074
Organism: Desulfomonile tiedjei (Prokaryotes > Bacteria > Thermodesulfobacteriota > Desulfomonile)
The steps and any description are KEGG's general ones. This genome's genes are matched to them by orthology.
Class: Metabolism > Lipid metabolism

[Reactions]
- Malonyl-CoA + Acyl-carrier protein => Malonyl-[acyl-carrier protein]. Malonyl-CoA + Acyl-carrier protein <=> CoA + Malonyl-[acyl-carrier protein] (R01626, EC 2.3.1.39). Catalysed by [acyl-carrier-protein] S-malonyltransferase: Desti_1035.
- Apo-[acyl-carrier protein] => Acyl-carrier protein. CoA + Apo-[acyl-carrier protein] <=> Adenosine 3',5'-bisphosphate + Acyl-carrier protein (R01625, EC 2.7.8.7). Catalysed by holo-[acyl-carrier protein] synthase: Desti_0091.

[Other genes on the map]
- Desti_1037: acyl carrier protein [K02078]
